EMBL GEMs Roseovarius lutimaris DSM 28463: Lysine metabolism
Organism: Roseovarius lutimaris DSM 28463
16 reactions and 10 genes.
The model file names no subsystems; reactions are grouped by the subsystem or pathway that their identifiers have in BiGG, VMH, KEGG or MetaCyc, so a group may be only a fragment of its pathway.

reaction | equation | compartment | EC | gene rule | PMID
Lysine oxygenase | L-Lysine + O2 → CO2 + H+ + H2O + 5-Aminopentanamide | cytosol | 1.13.12.2 | - | -
APENTAMAH | H2O + 5-Aminopentanamide → 5-Aminopentanoate + Ammonia | cytosol | 3.5.1.30 | WP_092842324.1 | -
5-aminopentanoate:2-oxoglutarate aminotransferase | 2-Oxoglutarate + 5-Aminopentanoate ⇌ L-Glutamate + 5-Oxopentanoate | cytosol | 2.6.1.48 | WP_092836306.1 | -
2 aminoadipate transaminase | L-Glutamate + 2 Oxoadipate ⇌ 2-Oxoglutarate + L 2 Aminoadipate | cytosol | 2.6.1.39 | - | -
Glutarate-semialdehyde:NAD+ oxidoreductase | H2O + NAD+ + 5-Oxopentanoate → 2 H+ + NADH + Glutarate | cytosol | 1.2.1.20 | WP_073200690.1 or WP_092835414.1 or WP_092839815.1 | -
Glutaryl-CoA synthetase | ATP + CoA + Glutarate → ADP + Phosphate + Glutaryl-CoA | cytosol | 6.2.1.6 | WP_092834954.1 | -
Glutaryl-CoA dehydrogenase (citosol) | FAD + H+ + Glutaryl-CoA → Crotonoyl-CoA + CO2 + FADH2 | cytosol | 1.3.99.7 | WP_092833466.1 | -
Lysine racemase | L-Lysine ⇌ D-Lysine | cytosol | 5.1.1.9 | - | -
D Lysinepyruvate aminotransferase | Pyruvate + D-Lysine ⇌ D-Alanine + 6-Amino-2-oxohexanoate | cytosol | - | - | -
PPD2CSPp spontaneous cyclization reaction | 6-Amino-2-oxohexanoate ⇌ H2O + Delta1-Piperideine-2-carboxylate | cytosol | - | - | -
L PipecolateNADP 2 oxidoreductase | H+ + NADPH + Delta1-Piperideine-2-carboxylate → NADP+ + L-Pipecolate | cytosol | 1.5.1.21 | - | -
L Pipecolateoxygen 1 6 oxidoreductase | O2 + L-Pipecolate → H+ + Hydrogen peroxide + 2,3,4,5-Tetrahydropyridine-2-carboxylate | cytosol | 1.5.3.7 | WP_092835954.1 | -
AAPSAS | H+ + H2O + 2,3,4,5-Tetrahydropyridine-2-carboxylate ⇌ L 2 Aminoadipate 6 semialdehyde | cytosol | 1.2.1.31, 1.4.1.18 | - | -
L-aminoadipate-semialdehyde dehydrogenase (NADH) | H2O + NAD+ + L 2 Aminoadipate 6 semialdehyde → 2 H+ + NADH + L 2 Aminoadipate | cytosol | 1.2.1.31 | - | -
2 Oxoadipatelipoamde 2 oxidoreductase decarboxylating and acceptor succinylating | H+ + 2 Oxoadipate + Lipoamide → CO2 + S-Glutaryldihydrolipoamide | cytosol | 1.2.4.2 | WP_092841875.1 | -
Glutaryl CoAdihydrolipoamide S succinyltransferase | CoA + S-Glutaryldihydrolipoamide → Dihydrolipoamide + Glutaryl-CoA | cytosol | 2.3.1.61 | WP_092841877.1 | -